EMBL GEMs Lentibacillus persicus DSM 22530: Glutamate metabolism
Organism: Lentibacillus persicus DSM 22530
4 reactions and 5 genes.
The model file names no subsystems; reactions are grouped by the subsystem or pathway that their identifiers have in BiGG, VMH, KEGG or MetaCyc, so a group may be only a fragment of its pathway.

- ATP + L-Glutamate + Ammonium => ADP + L-Glutamine + H+ + Phosphate in the cytosol. Glutamine synthetase (EC 6.3.1.2), encoded by WP_090083327.1.
- L-Glutamine + H2O => L-Glutamate + Ammonium in the cytosol. Glutaminase (EC 6.3.5.5), encoded by WP_090086815.1.
- L-Glutamate + H2O + NAD+ => 2-Oxoglutarate + H+ + NADH + Ammonium in the cytosol. Glutamate dehydrogenase  NAD (EC 1.4.1.4), encoded by WP_090080633.1 or WP_090080652.1.
- L-Glutamate + H2O + NADP+ <=> 2-Oxoglutarate + H+ + NADPH + Ammonium in the cytosol. Glutamate dehydrogenase (NADP) (EC 1.4.1.4), encoded by WP_090080633.1 or WP_090082744.1.

Genes: WP_090083327.1, WP_090080633.1, WP_090080652.1, WP_090082744.1, WP_090086815.1